Organism: Zea mays CML277
Source: MaizeGDB_E2P2_CML277 E2P2 pathway table (computationally predicted pathway/genome database)

Steps:
1. 4-coumarate + coenzyme A + ATP => (E)-4-coumaroyl-CoA + AMP + diphosphate (EC 6.2.1.12)
   enzyme: 4-coumarate--CoA ligase, encoded by Zm00024ab002510, Zm00024ab004470, Zm00024ab041220, Zm00024ab159510, Zm00024ab181200, Zm00024ab191250, Zm00024ab237410, Zm00024ab304230, Zm00024ab397520, Zm00024ab412300
2. 3 H+ + (E)-4-coumaroyl-CoA + 3 malonyl-CoA => naringenin chalcone + 3 CO2 + 4 coenzyme A (EC 2.3.1.74)
   enzyme: chalcone synthase, encoded by Zm00024ab046120, Zm00024ab115140, Zm00024ab201300, Zm00024ab201340, Zm00024ab224810
3. naringenin chalcone => (2S)-naringenin (EC 5.5.1.6)
   enzyme: chalcone isomerase, encoded by Zm00024ab063310, Zm00024ab109060, Zm00024ab166640, Zm00024ab196300, Zm00024ab215260, Zm00024ab261190, Zm00024ab381710
4. (2S)-naringenin + a reduced [NADPH-hemoprotein reductase] + dioxygen => 2-hydroxynaringenin + an oxidized [NADPH-hemoprotein reductase] + H2O + H+ (EC 1.14.14.162)
   no enzyme is linked to this step in the database
5. 2-hydroxynaringenin <=> dibenzoylmethane (spontaneous)
6. UDP-α-D-glucose + dibenzoylmethane => 3-C-glucosyl-2,4,4',6-tetrahydroxydibenzoylmethane + UDP + H+ (EC 2.4.1.360)
   no enzyme is linked to this step in the database
7. UDP-α-D-glucose + 3-C-glucosyl-2,4,4',6-tetrahydroxydibenzoylmethane => 3,5-di-C-glucosyl-2,4,4',6-tetrahydroxydibenzoylmethane + UDP + H+ (EC 2.4.1.-)
   no enzyme is linked to this step in the database
8. 3,5-di-C-glucosyl-2,4,4',6-tetrahydroxydibenzoylmethane => vicenin-2 + H2O (EC 4.2.1.M14)
   no enzyme is linked to this step in the database
9. 3-C-glucosyl-2,4,4',6-tetrahydroxydibenzoylmethane => vitexin + H2O (EC 4.2.1.M14)
   no enzyme is linked to this step in the database
   follows step 6
10. 3-C-glucosyl-2,4,4',6-tetrahydroxydibenzoylmethane => isovitexin + H2O (EC 4.2.1.M14)
   no enzyme is linked to this step in the database
   follows step 6
11. 3-C-glucosyl-2,4,4',6-tetrahydroxydibenzoylmethane <=> 6-C-glucosyl-2-hydroxynaringenin (spontaneous)
   follows step 6
12. (E)-4-coumaroyl-CoA + NADPH + H+ => dihydro-4-coumaroyl-CoA + NADP+ (EC 1.3.1.117)
   no enzyme is linked to this step in the database
   follows step 1
13. dihydro-4-coumaroyl-CoA + 3 malonyl-CoA + 3 H+ => phloretin + 4 coenzyme A + 3 CO2 (EC 2.3.1.74)
   enzyme: chalcone synthase, encoded by Zm00024ab046120, Zm00024ab115140, Zm00024ab201300, Zm00024ab201340, Zm00024ab224810
14. UDP-α-D-glucose + phloretin => nothofagin + UDP + H+ (EC 2.4.1.360)
   no enzyme is linked to this step in the database
15. UDP-α-D-glucose + nothofagin => 3',5'-di-C-glucosylphloretin + UDP + H+ (EC 2.4.1.-)
   no enzyme is linked to this step in the database

Genes (22): Zm00024ab002510, Zm00024ab004470, Zm00024ab041220, Zm00024ab159510, Zm00024ab181200, Zm00024ab191250, Zm00024ab237410, Zm00024ab304230, Zm00024ab397520, Zm00024ab412300, Zm00024ab046120, Zm00024ab115140, Zm00024ab201300, Zm00024ab201340, Zm00024ab224810, Zm00024ab063310, Zm00024ab109060, Zm00024ab166640, Zm00024ab196300, Zm00024ab215260, Zm00024ab261190, Zm00024ab381710

This is the pathway flavonoid di-C-glucosylation

Identifier: PWY-7897
Pathway class: Flavonoid Biosynthesis
Expected taxonomic range: Magnoliopsida
Expected taxonomic range: Magnoliopsida
References: PMID 28370711, 26462718

Summary (from the reference record of this pathway):
General Background Most flavonoid glycosides are O-glycosides, in which the sugar is linked to the flavonoid skeleton by an oxygen atom. In C-glycossylated flavonoids the anomeric carbon of the sugar is directly bound to an aromatic ring carbon through a C-C bond [PMID 17404902, 16305533]. Unlike the O-glycosidic bonds, C-glycosidic bonds are resistant to acid hydrolysis and glycosidase cleavage, and thus exhibit different properties from other glycosides [PMID 26462718]. C-glycosylated compounds occur in many plants, including species of bryophytes, pteridophytes, gymnosperms, and angiosperms. In addition, C-glycosides of flavonoids have been found in many plants. For example, citrus plants contain a large amount of C-glycosylflavonoids in their fruits and leaves, including both mono- and di-C-glucosides [PMID 11397442, 17960080]. C-glycosylated flavonoids are known to have medicinal properties, including antioxidant, antitumor, hepatoprotective, antidiabetic, and anti-inflammatory activities, indicating the potential health benefits of these compounds [PMID 26462718]. About This Pathway The enzymes that form the C-C bond of C-glycosylated compounds are known as C-glycosyltransferases (CGTs). Several CGT genes were identified from citrus trees, including Citrus clementina (clementine), Citrus hanaju, Citrus japonica (Kumquat), Citrus sinensis (navel orange), Citrus trifoliata (trifoliate orange), and Citrus unshiu (satsuma mandarin). The enzymes were more than 95% identical to each other, and 48% and 44% identical to the enzymes from rice and buckwheat, respectively [PMID 28370711]. The genes from Citrus japonica and Citrus unshiu were recombinantly expressed and purified and their activity was studied in detail. Both enzymes could act on the open-circular form of the flavanone 2-hydroxynaringenin. While the product of this glycosylation can undergo dehydration to form vitexin and isovitexin (probably due to the activity of an uncharacterized enzyme), it could also be C-glucosylated again. The second glycosylation also requires the open circular form of the substrate, as the enzyme does not act on vitexin and isovitexin. The product of this second glucosylation can also undergo dehydration, forming vicenin-2. The results indicate that the citrus CGT is able to catalyze both the first C-glucosylation and the successive second C-glucosylation of flavonoids [PMID 28370711]. In addition to its activity against the open circular forms of 2-hydroxyflavanones such as 2-hydroxynaringenin and 2,5,7-trihydroxyflavanone, the enzyme was also active against flavonoids having 2',4',6'-trihydroxyacetophenone-like structures such as phloretin, 2,4,6-trihydroxybenzophenone, 2',4',6'-trihydroxyacetophenone, 2,4,6-trihydroxybenzaldehyde, and maclurin, although with 2',4',6'-trihydroxyacetophenone, 2,4,6-trihydroxybenzaldehyde, and maclurin the enzyme formed only mono-C-glucosides. UDP-xylose could be used as an alternative sugar donor [PMID 28370711]. The enzyme did not act on compounds without the 2',4',6'-trihydroxyacetophenone structure, such as (2S)-naringenin, apigenin, quercetin, isoliquiritigenin, n-propyl gallate, and 2,4'-dihydroxyacetophenone [PMID 28370711].
